Pathway: Fructose and mannose metabolism - Cynara cardunculus var. scolymus (artichoke)
KEGG pathway ccav00051
Organism: Cynara cardunculus var. scolymus (artichoke) (Eukaryotes > Plants > Eudicots > Daisy family)
Genes are placed on KEGG's reference pathway by orthology. The organism may not use every step.
Class: Metabolism > Carbohydrate metabolism

[GDP-Man biosynthesis, Man => GDP-Man (module M01015, complete in this genome)]
(1) D-Mannose => D-Mannose 6-phosphate. ATP + D-Mannose <=> ADP + D-Mannose 6-phosphate (R01326, EC 2.7.1.1). Catalysed by hexokinase: LOC112516816 (112516816), LOC112518957 (112518957), LOC112511222 (112511222), LOC112513013 (112513013), LOC112521575 (112521575), LOC112516593 (112516593).
(2) D-Mannose 6-phosphate <=> D-Mannose 1-phosphate (R01818, EC 5.4.2.8). Catalysed by phosphomannomutase: 112526513.
(3) D-Mannose 1-phosphate => GDP-mannose. GTP + D-Mannose 1-phosphate <=> Diphosphate + GDP-mannose (R00885, EC 2.7.7.13). Catalysed by mannose-1-phosphate guanylyltransferase: 112508848, 112510089, 112525229, 112515753.

[GDP-L-Fuc biosynthesis, GDP-Man => GDP-L-Fuc (module M01016, complete in this genome)]
(1) GDP-mannose => GDP-4-dehydro-6-deoxy-D-mannose. GDP-mannose <=> GDP-4-dehydro-6-deoxy-D-mannose + H2O (R00888, EC 4.2.1.47). Catalysed by GDPmannose 4,6-dehydratase: 112512967, 112515351.
(2) GDP-4-dehydro-6-deoxy-D-mannose => GDP-L-fucose. GDP-L-fucose + NADP+ <=> GDP-4-dehydro-6-deoxy-D-mannose + NADPH + H+ (R05692, EC 1.1.1.271). Catalysed by GDP-L-fucose synthase: 112517357.

[Further reactions]
* D-Fructose 6-phosphate <=> D-Mannose 6-phosphate. D-Mannose 6-phosphate <=> D-Fructose 6-phosphate (R00772, EC 5.3.1.8). Catalysed by mannose-6-phosphate isomerase: 112503987, 112519161, 112524950.
* D-Fructose => D-Fructose 6-phosphate. ATP + D-Fructose <=> ADP + D-Fructose 6-phosphate (R00760, EC 2.7.1.1, 2.7.1.4). Catalysed by hexokinase: LOC112516816, LOC112518957, LOC112511222, LOC112513013, LOC112521575, LOC112516593; fructokinase: 112502063, 112502322, 112502324, 112504378, 112518903, 112519255, 112522432.
* D-Fructose 6-phosphate => D-Fructose 1,6-bisphosphate. ATP + D-Fructose 6-phosphate <=> ADP + D-Fructose 1,6-bisphosphate (R00756, EC 2.7.1.11). Catalysed by 6-phosphofructokinase 1: 112506481, 112521905, 112513228, 112521536, 112525576, 112520724, 112529213.
* D-Fructose 1,6-bisphosphate => D-Fructose 6-phosphate. D-Fructose 1,6-bisphosphate + H2O <=> D-Fructose 6-phosphate + Orthophosphate (R00762, EC 3.1.3.11). Catalysed by fructose-1,6-bisphosphatase I: 112506723, 112513109, 112525628, 112514296.
* D-Fructose 6-phosphate <=> D-Fructose 1,6-bisphosphate. Diphosphate + D-Fructose 6-phosphate <=> Orthophosphate + D-Fructose 1,6-bisphosphate (R00764, EC 2.7.1.90). Catalysed by diphosphate-dependent phosphofructokinase: 112509413, 112500973, 112512541, 112518967, 112524581, 112522773.
* D-Fructose 1,6-bisphosphate <=> D-Glyceraldehyde 3-phosphate. D-Fructose 1,6-bisphosphate <=> Glycerone phosphate + D-Glyceraldehyde 3-phosphate (R01068, EC 4.1.2.13). Catalysed by fructose-bisphosphate aldolase, class I: 112510181, 112506498, 112518986, 112523920, 112522420, 112512363.
* D-Glyceraldehyde 3-phosphate <=> Glycerone phosphate (R01015, EC 5.3.1.1). Catalysed by triosephosphate isomerase (TIM): LOC112525152 (112525152), LOC112525180 (112525180), LOC112517074 (112517074), LOC112524529 (112524529).
* beta-D-Fructose 2,6-bisphosphate => D-Fructose 6-phosphate. beta-D-Fructose 2,6-bisphosphate + H2O <=> D-Fructose 6-phosphate + Orthophosphate (R00763, EC 3.1.3.46). Catalysed by 6-phosphofructo-2-kinase / fructose-2,6-biphosphatase 3: 112518065, 112512330.
* D-Fructose 1-phosphate <=> Glycerone phosphate + D-Glyceraldehyde (R02568, EC 4.1.2.13). Catalysed by fructose-bisphosphate aldolase, class I: 112510181, 112506498, 112518986, 112523920, 112522420, 112512363.
* beta-D-Fructose 2,6-bisphosphate => beta-D-Fructose 6-phosphate. beta-D-Fructose 2,6-bisphosphate + H2O <=> beta-D-Fructose 6-phosphate + Orthophosphate (R02731, EC 3.1.3.46). Catalysed by 6-phosphofructo-2-kinase / fructose-2,6-biphosphatase 3: 112518065, 112512330.
* 1,4-beta-D-Mannan => D-Mannose. 1,4-beta-D-Mannan + (n-1) H2O <=> n D-Mannose (R01332, EC 3.2.1.78). Catalysed by mannan endo-1,4-beta-mannosidase: 112512649, 112512793, 112523634, 112524680.
* ADP-mannose => D-Mannose 1-phosphate. ADP-mannose + H2O <=> AMP + D-Mannose 1-phosphate (R02677, EC 3.6.1.21). Catalysed by ADP-sugar diphosphatase: 112521473.
* D-Sorbitol <=> D-Fructose. D-Sorbitol + NAD+ <=> D-Fructose + NADH + H+ (R00875, EC 1.1.1.14). Catalysed by L-iditol 2-dehydrogenase: 112528250, 112522796.
* alpha-D-Glucose <=> D-Fructose (R00878, EC 5.3.1.5). Catalysed by xylose isomerase: 112506614.

[Compounds on the reference map, across all species]
D-Fructose 6-phosphate; D-Fructose; GDP-mannose; Glycerone phosphate; D-Glyceraldehyde 3-phosphate; D-Mannose; (S)-Lactate; L-Sorbose; alpha-D-Glucose; D-Mannose 6-phosphate; GDP-L-fucose; D-Fructose 1,6-bisphosphate; Mannitol; (S)-Lactaldehyde; Mannan; L-Rhamnose; D-Glyceraldehyde; D-Mannose 1-phosphate; D-Mannitol 1-phosphate; beta-D-Fructose 2,6-bisphosphate; D-Sorbitol; L-Rhamnulose; GDP-D-mannuronate; L-Fucose; D-Fructose 1-phosphate; Sorbitol 6-phosphate; L-Fuculose 1-phosphate; L-Rhamnulose 1-phosphate; GDP-4-dehydro-6-deoxy-D-mannose; Fructan; D-Allose; L-Fuconate; L-Fuculose; (Alginate)n; L-Rhamnonate; L-Rhamnofuranose; 1,4-beta-D-Mannan; Sorbose 1-phosphate; D-Allose 6-phosphate; GDP-6-deoxy-D-talose; L-Fucose 1-phosphate; L-Rhamnono-1,4-lactone; GDP-6-deoxy-D-mannose; beta-D-Fructose 2-phosphate; 2-Dehydro-3-deoxy-L-fuconate; 2-Dehydro-3-deoxy-L-rhamnonate; (beta-D-Mannuronate)n; Oligouronide with 4-deoxy-alpha-L-erythro-hex-4-enopyranuronosyl group; ADP-mannose; 2-(alpha-D-Mannosyl)-3-phosphoglycerate; 2-O-(alpha-D-Mannosyl)-D-glycerate; L-Fucono-1,5-lactone; D-Allulose 6-phosphate; 2,4-Diketo-3-deoxy-L-fuconate; beta-L-Fucopyranose

[Modules complete in this genome]
* Ascorbate biosynthesis, plants, fructose-6P => ascorbate (M00114)
* GDP-L-Fuc biosynthesis, GDP-Man => GDP-L-Fuc (M01016)
* GDP-Man biosynthesis, Man => GDP-Man (M01015)
* GDP-Man biosynthesis, Fru-6P => GDP-Man (M01000)

[Related pathways]
* Glycolysis / Gluconeogenesis; Galactose metabolism; Ascorbate and aldarate metabolism; N-Glycan biosynthesis; Amino sugar and nucleotide sugar metabolism; Pyruvate metabolism
